Organism: Thermobacillus composti KWC4. Proteins placed by automatic annotation (unreviewed entries).

Sub-pathway: GMP from XMP (L-Gln route)
Step 1 of 1: GMP synthase (glutamine-hydrolyzing) (EC 6.3.5.2). Genes: guaA (Theco_3145, L0EHN0)
  XMP + L-glutamine + ATP + H2O = GMP + L-glutamate + AMP + diphosphate + 2 H(+) [RHEA:11680]

Pathway: GMP biosynthesis (purine metabolism) in Thermobacillus composti KWC4.
